Organism: Candidatus Syntropharchaeum caldarium. Proteins placed by automatic annotation (unreviewed entries).

Sub-pathway: 2-hydroxy-3-oxobutyl phosphate from D-ribulose 5-phosphate
Step 1 of 1: 3,4-dihydroxy-2-butanone-4-phosphate synthase (EC 4.1.99.12). Genes: SCAL_001362 (A0A1F2P8I3)
  D-ribulose 5-phosphate = (2S)-2-hydroxy-3-oxobutyl phosphate + formate + H(+) [RHEA:18457]

Sub-pathway: riboflavin from 2-hydroxy-3-oxobutyl phosphate and 5-amino-6-(D-ribitylamino)uracil
Step 1 of 2: 6,7-dimethyl-8-ribityllumazine synthase (EC 2.5.1.78). Genes: ribH (SCAL_001440, A0A1F2P957)
  (2S)-2-hydroxy-3-oxobutyl phosphate + 5-amino-6-(D-ribitylamino)uracil = 6,7-dimethyl-8-(1-D-ribityl)lumazine + phosphate + 2 H2O + H(+) [RHEA:26152]
Step 2 of 2: riboflavin synthase (EC 2.5.1.9). Genes: SCAL_000625 (A0A1F2PA93)
  2 6,7-dimethyl-8-(1-D-ribityl)lumazine + H(+) = 5-amino-6-(D-ribitylamino)uracil + riboflavin [RHEA:20772]

Not placed at a step:
Member: 2,5-diamino-6-(ribosylamino)-4(3H)-pyrimidinone 5'-phosphate reductase (EC 1.1.1.302). Genes: SCAL_001181 (A0A1F2PAZ1)
  2,5-diamino-6-(1-D-ribitylamino)pyrimidin-4(3H)-one 5'-phosphate + NADP(+) = 2,5-diamino-6-(1-D-ribosylamino)pyrimidin-4(3H)-one 5'-phosphate + NADPH + H(+) [RHEA:27278]
  2,5-diamino-6-(1-D-ribitylamino)pyrimidin-4(3H)-one 5'-phosphate + NAD(+) = 2,5-diamino-6-(1-D-ribosylamino)pyrimidin-4(3H)-one 5'-phosphate + NADH + H(+) [RHEA:27274]
Other members. Genes: SCAL_000842 (A0A1F2PBB3)

Pathway: riboflavin biosynthesis (cofactor biosynthesis) in Candidatus Syntropharchaeum caldarium.
